Organism: Candidatus Arsenophonus lipoptenae. Proteins placed by automatic annotation (unreviewed entries).

Sub-pathway: protein N(6)-(lipoyl)lysine from octanoyl-[acyl-carrier-protein]
Step 1 of 2: lipoyl(octanoyl) transferase (EC 2.3.1.181). Genes: lipB (AUT07_00472, A0A109Q7I5)
  octanoyl-[ACP] + L-lysyl-[protein] = N(6)-octanoyl-L-lysyl-[protein] + holo-[ACP] + H(+) [RHEA:17665]
Step 2 of 2: lipoyl synthase (EC 2.8.1.8). Genes: lipA (AUT07_00471, A0A109Q7I4)
  [[Fe-S] cluster scaffold protein carrying a second [4Fe-4S](2+) cluster] + N(6)-octanoyl-L-lysyl-[protein] + 2 oxidized [2Fe-2S]-[ferredoxin] + 2 S-adenosyl-L-methionine + 4 H(+) = [[Fe-S] cluster scaffold protein] + N(6)-[(R)-dihydrolipoyl]-L-lysyl-[protein] + 4 Fe(3+) + 2 hydrogen sulfide + 2 5'-deoxyadenosine + 2 L-methionine + 2 reduced [2Fe-2S]-[ferredoxin] [RHEA:16585]

Pathway: protein lipoylation via endogenous pathway (protein modification) in Candidatus Arsenophonus lipoptenae.
